Inflorescence development

Organism: Oryza glaberrima
Source: Plant Reactome R-OGL-8934088; GO: inflorescence development (GO:0010229)

Inferred computationally, by protein orthology, from the curated rice pathway; names of forms and residue numbers follow that pathway's proteins.

Parent pathway: Reproductive structure development
Sub-pathways:
- Long day regulated expression of florigens
- Short day regulated expression of florigens
- Transition from vegetative to reproductive shoot apical meristem

Participating genes (sub-pathways included) (36): LOC127752535, LOC127757172, LOC127764993, LOC127765157, LOC127766674, LOC127766827, LOC127766861, LOC127771125, LOC127771358, LOC127772637, LOC127773883, LOC127775482, LOC127775513, LOC127776745, LOC127778915, LOC127779030, LOC127779576, LOC127782111, LOC127784431, LOC127785072, LOC127785249, ORGLA01G0237800, ORGLA02G0038000, ORGLA02G0204800, ORGLA02G0262700, ORGLA03G0007700, ORGLA03G0143100, ORGLA03G0321800, ORGLA03G0357200, ORGLA06G0292300, ORGLA07G0005200, ORGLA07G0080500, ORGLA08G0039700, ORGLA09G0142900, ORGLA10G0088000, ORGLA10G0110500